acyl-CoA thioesterase pathway

Organism: Sorghum bicolor
Source: SorghumCyc 1.0.1 (computationally predicted pathway/genome database)

Identifier: PWY-5148
Pathway class: Fatty Acids and Lipids
Expected taxonomic range: Eukaryota; Bacteria; Archaea
Evidence: computational

Steps:
1. an acyl-CoA + H2O => a fatty acid + coenzyme A (EC 3.1.2.2; THIOESTER-RXN)
   enzyme: acyl-CoA thioesterase, encoded by Sb0877s002010.1 (SB0877S002010.1), Sb3133s002010.1 (SB3133S002010.1), Sb09g003000.1 (SB09G003000.1), Sb09g002990.1 (SB09G002990.1), Sb08g023110.1 (SB08G023110.1), Sb06g025070.2 (SB06G025070.2), Sb06g025070.1 (SB06G025070.1), Sb06g024720.1 (SB06G024720.1), Sb06g024710.1 (SB06G024710.1), Sb04g032790.1 (SB04G032790.1), Sb04g032780.1 (SB04G032780.1), Sb04g032770.1 (SB04G032770.1), Sb02g030010.1 (SB02G030010.1), Sb01g011520.1 (SB01G011520.1)
   enzyme: thioesterase superfamily member 2, putative, expressed, encoded by Sb09g018230.1 (SB09G018230.1), Sb06g017150.1 (SB06G017150.1), Sb05g027920.1 (SB05G027920.1), Sb02g011120.1 (SB02G011120.1)
   enzyme: thioesterase family protein, expressed, encoded by Sb07g026380.1 (SB07G026380.1), Sb03g000890.1 (SB03G000890.1), Sb03g000880.1 (SB03G000880.1)

Genes (21): Sb0877s002010.1, Sb3133s002010.1, Sb09g018230.1, Sb09g003000.1, Sb09g002990.1, Sb08g023110.1, Sb07g026380.1, Sb06g025070.2, Sb06g025070.1, Sb06g024720.1, Sb06g024710.1, Sb06g017150.1, Sb05g027920.1, Sb04g032790.1, Sb04g032780.1, Sb04g032770.1, Sb03g000890.1, Sb03g000880.1, Sb02g030010.1, Sb02g011120.1, Sb01g011520.1
